Hopanoid biosynthesis in Limimonas halophila

Class: Secondary metabolite biosynthesis. Proteins placed by automatic annotation (unreviewed entries).

Other members. Genes: SAMN05216241_102419 (A0A1G7P609)
